Selenocysteinyl-tRNA(Sec) biosynthesis in Muricaecibacterium torontonense

Class: Aminoacyl-tRNA biosynthesis. Proteins placed by automatic annotation (unreviewed entries).

Sub-pathway: L-seryl-tRNA(Sec) from L-serine and tRNA(Sec)
Step 1 of 1: serine--tRNA ligase (EC 6.1.1.11). Genes: serS (E5334_01260, A0A4S2F633)
  tRNA(Sec) + L-serine + ATP = L-seryl-tRNA(Sec) + AMP + diphosphate + H(+) [RHEA:42580]
  tRNA(Ser) + L-serine + ATP = L-seryl-tRNA(Ser) + AMP + diphosphate + H(+) [RHEA:12292]
